Glycine and Serine Metabolism in Desulfuromonas thiophila DSM 8987
Subsystem of EMBL GEMs Desulfuromonas thiophila DSM 8987, a genome-scale metabolic model of Desulfuromonas thiophila DSM 8987. It holds 5 reactions and 7 genes.
The model file names no subsystems; reactions are grouped by the subsystem or pathway that their identifiers have in BiGG, VMH, KEGG or MetaCyc, so a group may be only a fragment of its pathway.

1. Phosphoglycerate dehydrogenase, EC 1.1.1.95
   3-Phospho-D-glycerate + NAD+ => 3-Phosphohydroxypyruvate + H+ + NADH  (cytosol)
   Genes: WP_092076877.1 or WP_092078856.1

2. Phosphoserine transaminase, EC 2.6.1.52
   3-Phosphohydroxypyruvate + L-Glutamate => 2-Oxoglutarate + O-Phospho-L-serine  (cytosol)
   Genes: WP_092080010.1

3. Phosphoserine phosphatase (L-serine), EC 3.1.3.3
   H2O + O-Phospho-L-serine => Phosphate + L-Serine  (cytosol)
   Genes: WP_092075478.1 or WP_092075712.1

4. Glycine hydroxymethyltransferase, reversible, EC 2.1.2.1
   L-Serine + 5,6,7,8-Tetrahydrofolate <=> Glycine + H2O + 5,10-Methylenetetrahydrofolate  (cytosol)
   Genes: WP_092077115.1

5. L-serine deaminase, EC 4.3.1.19
   L-Serine => Ammonium + Pyruvate  (cytosol)
   Genes: WP_092077699.1